Gluconeogenesis in Schizosaccharomyces octosporus yFS286

Class: Carbohydrate biosynthesis. Proteins placed by automatic annotation (unreviewed entries).

Member: triose-phosphate isomerase (EC 5.3.1.1). Genes: SOCG_03997 (S9R0U5)
  D-glyceraldehyde 3-phosphate = dihydroxyacetone phosphate [RHEA:18585]
Member: pyruvate carboxylase (EC 6.4.1.1). Genes: SOCG_02589 (S9Q672)
  hydrogencarbonate + pyruvate + ATP = oxaloacetate + ADP + phosphate + H(+) [RHEA:20844]
